# Vesicle trafficking > post-Golgi trafficking > vesicle tethering > RAB-GTPase guanyl-nucleotide exchange > RAB-H1 GTPase nucleotide exchange factor (LOT)

Organism: Davidia involucrata
Source: MapMan bin assignment (PLAZA 5.0)

Genes assigned to this bin (1):
- Dinv41785

Identifier: 22.3.4.3.1
Parent bin: Vesicle trafficking > post-Golgi trafficking > vesicle tethering > RAB-GTPase guanyl-nucleotide exchange
